Mycolic acid biosynthesis - Pseudomonas quebecensis
KEGG pathway pqe00074
Organism: Pseudomonas quebecensis (Prokaryotes > Bacteria > other Gammaproteobacteria > Pseudomonas)
Derived from the reference map by orthology, which does not show that the pathway is active here.
Only part of this genome's gene assignments is listed here.
Class: Metabolism > Lipid metabolism

Reactions
- Malonyl-CoA + Acyl-carrier protein => Malonyl-[acyl-carrier protein]. Malonyl-CoA + Acyl-carrier protein <=> CoA + Malonyl-[acyl-carrier protein] (R01626, EC 2.3.1.39). Catalysed by [acyl-carrier-protein] S-malonyltransferase: fabD (OSC50_05505).
